A KEGG organism pathway
Organism: Arcobacter defluvii (Prokaryotes > Bacteria > Campylobacterota > Arcobacter)
Derived from the reference map by orthology, which does not show that the pathway is active here.

Reaction sequence 1
1. L-Aspartate => 4-Phospho-L-aspartate. ATP + L-Aspartate <=> ADP + 4-Phospho-L-aspartate (R00480, EC 2.7.2.4). Catalysed by aspartate kinase: lysC (ADFLV_1567).
2. 4-Phospho-L-aspartate => L-Aspartate 4-semialdehyde. L-Aspartate 4-semialdehyde + Orthophosphate + NADP+ <=> 4-Phospho-L-aspartate + NADPH + H+ (R02291, EC 1.2.1.11). Catalysed by aspartate-semialdehyde dehydrogenase: asd (ADFLV_2366).
3. L-Aspartate 4-semialdehyde <=> L-Homoserine. L-Homoserine + NAD+ <=> L-Aspartate 4-semialdehyde + NADH + H+ (R01773, EC 1.1.1.3). Catalysed by homoserine dehydrogenase: hom (ADFLV_0158). Alternatively: L-Homoserine + NADP+ <=> L-Aspartate 4-semialdehyde + NADPH + H+ (R01775, EC 1.1.1.3). Catalysed by homoserine dehydrogenase: hom.
4. L-Homoserine => O-Phospho-L-homoserine. ATP + L-Homoserine <=> ADP + O-Phospho-L-homoserine (R01771, EC 2.7.1.39). Catalysed by homoserine kinase: thrB (ADFLV_2679).
5. O-Phospho-L-homoserine => L-Threonine. O-Phospho-L-homoserine + H2O <=> L-Threonine + Orthophosphate (R01466, EC 4.2.3.1). Catalysed by threonine synthase: thrC (ADFLV_2651).

Reaction sequence 2
1. L-Aspartate => 4-Phospho-L-aspartate. Reaction R00480 (lysC), as in step 1 of reaction sequence 1.
2. 4-Phospho-L-aspartate => L-Aspartate 4-semialdehyde. Reaction R02291 (asd), as in step 2 of reaction sequence 1.
3. L-Aspartate 4-semialdehyde => L-2,4-Diaminobutanoate. L-Glutamate + L-Aspartate 4-semialdehyde <=> 2-Oxoglutarate + L-2,4-Diaminobutanoate (R06977, EC 2.6.1.76). Catalysed by diaminobutyrate-2-oxoglutarate transaminase: ectB (ADFLV_2191).
4. L-2,4-Diaminobutanoate => N(gamma)-Acetyldiaminobutyrate. L-2,4-Diaminobutanoate + Acetyl-CoA <=> N(gamma)-Acetyldiaminobutyrate + CoA (R06978, EC 2.3.1.178). Catalysed by L-2,4-diaminobutyric acid acetyltransferase: ectA (ADFLV_2190).
5. N(gamma)-Acetyldiaminobutyrate => Ectoine. N(gamma)-Acetyldiaminobutyrate <=> H2O + Ectoine (R06979, EC 4.2.1.108). Catalysed by L-ectoine synthase: ectC (ADFLV_2192).

Reaction sequence 3 (genes listed for only part of it)
1. 3-Phospho-D-glycerate <=> 3-Phosphonooxypyruvate. 3-Phospho-D-glycerate + NAD+ <=> 3-Phosphonooxypyruvate + NADH + H+ (R01513, EC 1.1.1.95). Catalysed by D-3-phosphoglycerate dehydrogenase / 2-oxoglutarate reductase: serA (ADFLV_2672).
2. 3-Phosphonooxypyruvate <=> O-Phospho-L-serine. Reaction R04173. No gene is listed for this step.
3. O-Phospho-L-serine => L-Serine. O-Phospho-L-serine + H2O <=> L-Serine + Orthophosphate (R00582, EC 3.1.3.3). Catalysed by phosphoserine phosphatase: serB (ADFLV_0371).

Further reactions
- Glycine <=> L-Serine. 5,10-Methylenetetrahydrofolate + Glycine + H2O <=> Tetrahydrofolate + L-Serine (R00945, EC 2.1.2.1). Catalysed by glycine hydroxymethyltransferase: glyA1 (ADFLV_0806), glyA2 (ADFLV_1995), glyA3 (ADFLV_2014).
- L-Serine => Pyruvate. L-Serine <=> Pyruvate + Ammonia (R00220, EC 4.3.1.19). Catalysed by threonine dehydratase: ilvA (ADFLV_2646).
- Dihydrolipoylprotein => Lipoylprotein. Dihydrolipoylprotein + NAD+ <=> Lipoylprotein + NADH + H+ (R03815, EC 1.8.1.4). Catalysed by dihydrolipoyl dehydrogenase: lpdA (ADFLV_1737).
- Ectoine => 5-Hydroxyectoine. Ectoine + 2-Oxoglutarate + Oxygen <=> 5-Hydroxyectoine + Succinate + CO2 (R08050, EC 1.14.11.55). Catalysed by ectoine hydroxylase: ectD (ADFLV_2193).
- L-Threonine => 2-Oxobutanoate. L-Threonine <=> 2-Oxobutanoate + Ammonia (R00996, EC 4.3.1.19). Catalysed by threonine dehydratase: ilvA.
- L-Serine => Phosphatidylserine. CDP-diacylglycerol + L-Serine <=> CMP + Phosphatidylserine (R01800, EC 2.7.8.8). Catalysed by CDP-diacylglycerol---serine O-phosphatidyltransferase: pssA (ADFLV_1537).
- L-Serine => L-Tryptophan. L-Serine + Indoleglycerol phosphate <=> L-Tryptophan + D-Glyceraldehyde 3-phosphate + H2O (R02722, EC 4.2.1.20). Catalysed by tryptophan synthase alpha chain: trpA (ADFLV_2345); tryptophan synthase beta chain: trpB1 (ADFLV_0844), trpB2 (ADFLV_1677).
- 2-Phospho-D-glycerate <=> 3-Phospho-D-glycerate (R01518, EC 5.4.2.12). Catalysed by 2,3-bisphosphoglycerate-independent phosphoglycerate mutase: pgm (ADFLV_2594).

Name of this pathway: Glycine, serine and threonine metabolism - Arcobacter defluvii
KEGG pathway adz00260
Class: Metabolism > Amino acid metabolism

Modules complete in this genome
- Ectoine biosynthesis, aspartate => ectoine (M00033)
- Threonine biosynthesis, aspartate => homoserine => threonine (M00018)
